A KEGG organism pathway
Organism: Oenococcus sicerae (Prokaryotes > Bacteria > Bacilli > Oenococcus)
Genes are placed on KEGG's reference pathway by orthology. The organism may not use every step.

## Reactions
4-Hydroxyphenylacetaldehyde => 4-Hydroxyphenylethanol. 4-Hydroxyphenylethanol + NAD+ <=> 4-Hydroxyphenylacetaldehyde + NADH + H+ (R04304, EC 1.1.1.90). Catalysed by aryl-alcohol dehydrogenase: DLJ48_04665.
Succinate semialdehyde => Succinate. Succinate semialdehyde + NAD+ + H2O <=> Succinate + NADH + H+ (R00713, EC 1.2.1.16). Catalysed by succinate-semialdehyde dehydrogenase / glutarate-semialdehyde dehydrogenase: DLJ48_00780.
Succinate semialdehyde => Succinate. Succinate semialdehyde + NADP+ + H2O <=> Succinate + NADPH + H+ (R00714, EC 1.2.1.16, 1.2.1.79). Catalysed by succinate-semialdehyde dehydrogenase / glutarate-semialdehyde dehydrogenase: DLJ48_00780.
3,4-Dihydroxyphenylethyleneglycol <=> 3,4-Dihydroxymandelaldehyde. 3,4-Dihydroxyphenylethyleneglycol + NAD+ <=> 3,4-Dihydroxymandelaldehyde + NADH + H+ (R04880, EC 1.1.1.1). Catalysed by acetaldehyde dehydrogenase / alcohol dehydrogenase: adhE (DLJ48_00535); alcohol dehydrogenase, propanol-preferring: DLJ48_00300, adhP (DLJ48_05270).

## Compounds on the reference map, across all species
Pyruvate; Succinate; L-Tyrosine; Fumarate; Phenol; Acetoacetate; Succinate semialdehyde; 3,4-Dihydroxy-L-phenylalanine; Tyramine; Hydroquinone; Homogentisate; L-Noradrenaline; 2,5-Dihydroxybenzoate; 4-Hydroxyphenylacetate; L-Adrenaline; 4-Coumarate; Dopaquinone; 4-Maleylacetoacetate; 3,5-Diiodo-L-tyrosine; 4-Fumarylacetoacetate; 3,4-Dihydroxyphenylacetate; 3-(4-Hydroxyphenyl)pyruvate; Maleic acid; L-Dopachrome; Thyroxine; Rosmarinate; Maleylpyruvate; N-Methyltyramine; Triiodothyronine; 3-Fumarylpyruvate; 3-Iodo-L-tyrosine; 2-Oxohept-3-enedioate; 4-Chlorophenylacetate; Dopamine; 4-Hydroxyphenylacetaldehyde; (R)-3-(4-Hydroxyphenyl)lactate; 3,4-Dihydroxyphenylacetaldehyde; 3-(3,4-Dihydroxyphenyl)pyruvate; 5-Carboxy-2-oxohept-3-enedioate; 5,6-Dihydroxyindole-2-carboxylate; 5-Carboxymethyl-2-hydroxymuconate; 3-Amino-3-(4-hydroxyphenyl)propanoate; 2-Hydroxy-5-carboxymethylmuconate semialdehyde; 4-(L-Alanin-3-yl)-2-hydroxy-cis,cis-muconate 6-semialdehyde; 5-(L-Alanin-3-yl)-2-hydroxy-cis,cis-muconate 6-semialdehyde; 4-Hydroxyphenylacetyl-CoA; 2-Hydroxy-3-(4-hydroxyphenyl)propenoate; 3,4-Dihydroxyphenylethyleneglycol; 3,4-Dihydroxymandelaldehyde; 5,6-Dihydroxyindole; Indole-5,6-quinone; 3,4-Dihydroxymandelate; 3-Methoxy-4-hydroxyphenylacetaldehyde; Homovanillate; 3-Methoxy-4-hydroxyphenylglycolaldehyde; 3-Methoxy-4-hydroxymandelate; Gentisate aldehyde; 3-Methoxytyramine; L-Metanephrine; L-Normetanephrine; 3-Hydroxyphenylacetate; 3-Methoxy-4-hydroxyphenylethyleneglycol; 4-Hydroxyphenylacetylglutamic acid; p-Hydroxyphenylacetylglycine; 2-Hydroxyhepta-2,4-dienedioate; 2-Carboxy-2,3-dihydro-5,6-dihydroxyindole; 4-Hydroxyphenylethanol; Salidroside; Stizolobate; Stizolobinate; Hordenine; 2,4-Dihydroxyhept-2-enedioate; 3,4-Dihydroxyphenylpropanoate; Cysteinyldopa; Phaeomelanin; Eumelanin; 5,6-Indolequinone-2-carboxylic acid; (R)-3-(3,4-Dihydroxyphenyl)lactate; Atromentin

Name of this pathway: Tyrosine metabolism - Oenococcus sicerae
KEGG pathway osi00350
Class: Metabolism > Amino acid metabolism

## Related pathways
Citrate cycle (TCA cycle); Pyruvate metabolism; Butanoate metabolism
